Organism: Vanilla planifolia
Source: MapMan bin assignment (PLAZA 5.0)

Genes assigned to this bin (1):
- HPP92_003692

MapMan bin: Cell cycle organisation > mitosis and meiosis > sister chromatid separation > cohesin regulator complex > meiotic-specific Kleisin-type component SYN1
Identifier: 13.3.4.1.4
Parent bin: Cell cycle organisation > mitosis and meiosis > sister chromatid separation > cohesin regulator complex
